Pathway: Xylene degradation - Planococcus dechangensis
KEGG pathway pdec00622
Organism: Planococcus dechangensis (Prokaryotes > Bacteria > Bacilli > Planococcus)
Projected from a reference pathway through KEGG orthologs, so not all of it need apply to this organism.
Class: Metabolism > Xenobiotics biodegradation and metabolism

Reactions
4-Methylcatechol => 2-Hydroxy-5-methyl-cis,cis-muconic semialdehyde. 4-Methylcatechol + Oxygen <=> 2-Hydroxy-5-methyl-cis,cis-muconic semialdehyde (R05295, EC 1.13.11.2). Catalysed by catechol 2,3-dioxygenase: H1Q58_02050.
2-Hydroxy-5-methyl-cis,cis-muconate <=> 2-Oxo-5-methyl-cis-muconate (R05389, EC 5.3.2.6). Catalysed by 4-oxalocrotonate tautomerase: H1Q58_13370.
2,3-Dihydroxytoluene => 2-Hydroxy-6-keto-2,4-heptadienoate. 2,3-Dihydroxytoluene + Oxygen <=> 2-Hydroxy-6-keto-2,4-heptadienoate (R04089, EC 1.13.11.2). Catalysed by catechol 2,3-dioxygenase: H1Q58_02050.
